MapMan bin: Coenzyme metabolism > FMN/FAD biosynthesis
Species: Arabidopsis thaliana
Database: MapMan bin assignment (PLAZA 5.0)
Identifier: 7.10
Parent bin: Coenzyme metabolism
Child terms with annotated genes: Coenzyme metabolism > FMN/FAD biosynthesis > ribitol kinase (1); Coenzyme metabolism > FMN/FAD biosynthesis > FMN hydrolase (1); Coenzyme metabolism > FMN/FAD biosynthesis > FAD synthetase (RibF) (2); Coenzyme metabolism > FMN/FAD biosynthesis > FAD pyrophosphatase (1); Coenzyme metabolism > FMN/FAD biosynthesis > monofunctional GTP cyclohydrolase II (RibA) (1); Coenzyme metabolism > FMN/FAD biosynthesis > bifunctional GTP cyclohydrolase II (RibA) and DHBP synthase (RibB) (1); Coenzyme metabolism > FMN/FAD biosynthesis > pyrimidine deaminase (PyrD) (1); Coenzyme metabolism > FMN/FAD biosynthesis > pyrimidine reductase (PyrR) (1); Coenzyme metabolism > FMN/FAD biosynthesis > pyrimidine phosphatase (PyrP) (1); Coenzyme metabolism > FMN/FAD biosynthesis > lumazine synthase (RibE) (1); Coenzyme metabolism > FMN/FAD biosynthesis > riboflavin synthase (RibC) (1); Coenzyme metabolism > FMN/FAD biosynthesis > riboflavin kinase (1)

Coenzyme metabolism > FMN/FAD biosynthesis > ribitol kinase (1):
- AT4G30310 (FGGY family of carbohydrate kinase)

Coenzyme metabolism > FMN/FAD biosynthesis > FMN hydrolase (1):
- FHY1

Coenzyme metabolism > FMN/FAD biosynthesis > FAD synthetase (RibF) (2):
- AT5G08340 (Nucleotidylyl transferase superfamily protein)
- AT5G23330 (Nucleotidylyl transferase superfamily protein)

Coenzyme metabolism > FMN/FAD biosynthesis > FAD pyrophosphatase (1):
NUDX23

Coenzyme metabolism > FMN/FAD biosynthesis > monofunctional GTP cyclohydrolase II (RibA) (1):
- RIBA3 (monofunctional riboflavin biosynthesis protein RIBA 3)

Coenzyme metabolism > FMN/FAD biosynthesis > bifunctional GTP cyclohydrolase II (RibA) and DHBP synthase (RibB) (1):
GCH

Coenzyme metabolism > FMN/FAD biosynthesis > pyrimidine deaminase (PyrD) (1):
PyrD

Coenzyme metabolism > FMN/FAD biosynthesis > pyrimidine reductase (PyrR) (1):
PHS1

Coenzyme metabolism > FMN/FAD biosynthesis > pyrimidine phosphatase (PyrP) (1):
- AT4G11570 (Haloacid dehalogenase-like hydrolase (HAD) superfamily protein)

Coenzyme metabolism > FMN/FAD biosynthesis > lumazine synthase (RibE) (1):
COS1

Coenzyme metabolism > FMN/FAD biosynthesis > riboflavin synthase (RibC) (1):
- AT2G20690 (lumazine-binding family protein)

Coenzyme metabolism > FMN/FAD biosynthesis > riboflavin kinase (1):
- FMN/FHY (riboflavin kinase/FMN hydrolase)
